Pathway: Taurine and hypotaurine metabolism - Treponema peruense
KEGG pathway tper00430
Organism: Treponema peruense (Prokaryotes > Bacteria > Spirochaetota > Treponema)
Projected from a reference pathway through KEGG orthologs, so not all of it need apply to this organism.
Class: Metabolism > Metabolism of other amino acids

[Phosphate acetyltransferase-acetate kinase pathway, acetyl-CoA => acetate (module M00579, complete in this genome)]
Step 1: Acetyl-CoA <=> Acetyl phosphate. Acetyl-CoA + Orthophosphate <=> CoA + Acetyl phosphate (R00230, EC 2.3.1.8). Catalysed by phosphate acetyltransferase: pta (IWA51_08830).
Step 2: Acetyl phosphate <=> Acetate. ATP + Acetate <=> ADP + Acetyl phosphate (R00315, EC 2.7.2.1). Catalysed by acetate kinase: IWA51_02865.

[Modules complete in this genome]
* Phosphate acetyltransferase-acetate kinase pathway, acetyl-CoA => acetate (M00579)
